Organism: Arabidopsis thaliana
Source: PlantRegMap
Method: promoter motif matches that lie in conserved elements or pass the FunTFBS conservation filter

Targets with a functional binding site (FunTFBS) (82):
EXO70H1, CSLD5, AT1G59970, AT5G52530, SPPL4, CPC, OBE1, AT1G69450, IGMT3, AT1G10040, AT2G03810, G6PD5, AT4G27400, AT2G05910, AT5G19700, AT1G59960, AT4G23440, Phox1, AT5G45670, AT1G05450, WRKY9, AT1G13310, CRCK1, AT1G50730, DL1B,
AT1G33840, AT2G34400, AT2G39518, NBR1, TTL3, SCRL21, AT2G32030, HLECRK, AT5G66950, AT3G07540, AT3G06880, AT1G05700, BIK1, AT1G10050, AT2G30020, WRKY26, AT1G15530, ARFD1A, AT1G68940, AT3G13175, mtHsc70-1, AT3G54780, AT3G50764, NIP2;1, AT5G43000,
AT4G34180, AT2G47550, AT3G61763, AT2G46493, AT3G15240, AT5G48440, AT3G48070, AT3G59320, AT1G27330, LYK5, AT5G17820, AT1G33340, AT1G13550, AT1G21380, AT1G80450, AT2G43590, LURP1, AT3G53080, CERK1, AT3G61770, WOX4, AT3G24610, AT2G18590, AT5G38340, JAZ12,
AT3G22800, AT3G54790, AT4G26380, PUB22, AT3G29034, MEE16, AT3G59695

Targets with a motif in a conserved element (294):
BBM, AT1G15430, AT2G42060, AT5G07150, PUB23, GRP3S, AT3G22020, AT3G26910, USPL1, AT1G48640, CYP705A6, AT5G14030, AT1G02040, MSL4, ATMG00440, AT1G51850, AT1G11490, AT3G60520, AT1G06135, AT3G24518, AT1G16100, NIP5;1, AT3G04780, LUL4, TAS3,
AT2G32600, petB, WRKY29, SULTR1;1, AT4G18810, AT4G13500, AT5G47740, AT5G53486, ACA1, AT4G36500, AT3G29075, MUR4, NiaP, AT2G43620, AT4G34270, AT5G60750, GH3.9, ATL15, AT3G06142, AT5G62420, AT5G59700, AT2G23520, AT3G49410, AT3G26440, AT1G20640,
AT4G29490, AT4G16470, NGA1, AT4G22530, KAT3, SCL13, PROT2, SAE1B, MLO12, SHB1, AT5G54860, ROPGEF5, AT3G48570, AT1G12760, AT2G47630, AT2G46494, AT1G11500, AT4G17940, AT3G49400, AT3G12020, AT5G05230, ABCG28, CZF1, ILA, AT3G53050,
AT2G33950, AT1G33610, psbH, TPC1, ATMG01140, AT5G46510, AT5G23027, AT2G23200, AT5G16940, PIRL1, AT3G57950, AT4G16475, AT3G05390, AT3G03700, AT3G53770, AT5G45660, LOG4, AT1G11925, AT4G18815, AT1G30680, AT1G61270, AT4G40070, AT1G29290, FH8, AT1G54460,
FRO3, AT5G25050, AT1G20515, AT3G56410, CPK6, AT2G20805, AT3G47380, AT5G64830, AT1G13000, AT1G11330, AT5G07360, GRP9, OPCL1, SP1L3, RBL6, AT5G55600, LAC11, ATB' GAMMA, AT1G80520, rbcL, AT3G55840, AT4G16563, BIR1, MTN1, CNGC17,
ISU1, AT2G31800, AT1G59910, AT1G03220, CK1, AT5G65660, PAP1, IDD12, GSO1, PIP5K3, ATMG00150, WRKY30, AT1G21326, PUB17, AT3G46540, AT1G19380, PLL3, AT1G17860, AT5G59990, AMT1;1, PUM6, rpoA, AT5G23340, AT1G18820, AT2G31810,
AT5G44090, LYK4, CNGC8, CYP705A27, P4H5, AT5G41100, AT3G50900, AT1G14010, AT4G20770, AT4G27480, EMB2024, AT4G15670, NFU1, NPR4, psbN, GER1, AT2G40520, AT1G07160, AT1G07170, AT4G17215, CAM2, AT2G21840, AT5G61560, CNGC3, VRN5,
PYD2, AT1G55460, RHF1A, AT4G16355, AT1G23840, MORF4, AT3G27150, MED6, NIP3;1, AT5G58330, AT2G19130, SD2-5, AT4G02250, CHIA, MYB12, AT1G67180, AT4G14370, AT1G26690, AT2G17760, AT4G01700, AT1G34750, GRP-3, CBL6, AT5G52140, XT2,
HB24, AT2G07702, AT2G34350, AT1G55450, pPLAIIIbeta, EP3, TLP10, WAVH2, AT1G30700, AT3G55050, AT1G26773, EMB3119, iqd21, AT5G57230, CSLB01, AT1G12250, AT4G24265, BAK1, AT3G61200, TT8, NPR3, AT1G03370, AT1G16670, SCE1, AT2G30300,
AT4G24320, AT1G17850, AT3G47670, SPL1, AT3G58770, AT1G52200, AT1G53163, AT1G19210, AT5G16210, AT3G03500, PDE337, GSTF10, OCT2, HA7, PSY1, AT3G49130, AT1G44160, AT1G64380, PIRL6, AT2G43850, AT3G49370, AT5G58340, AT4G34150, WAKL6, ZIP2,
RHS19, AT3G05670, AT5G55131, AT5G62560, AT4G14280, NDB4, CNX5, RBOHD, AT4G26470, SZF1, AT1G63660, AT1G73740, IPK2a, SDR5, AT4G09110, AT1G78830, AT2G34330, AT3G58310, AT1G30550, AT3G20850, AT3G09960, AT5G46610, AT1G25390, AT2G24300, AT2G22880,
AT2G05160, AT5G15870, NAK, AT5G08660, AT4G24290, SKIP1, EXO70C2, GRP2B, AT5G53030, AT5G20045, NHO1, AT5G55610, PCFS4, AT3G14740, LYM2, AT2G41640, NLA, PC-MYB1, AT1G57700

Regulon: WRKY50 targets
Transcription factor gene: AT5G26170
Family: WRKY
Product: WRKY DNA-binding protein 50
